Alanine, aspartate and glutamate metabolism - Olea europaea var. sylvestris (wild olive)
KEGG pathway oeu00250
Organism: Olea europaea var. sylvestris (wild olive) (Eukaryotes > Plants > Eudicots > Olive family)
Derived from the reference map by orthology, which does not show that the pathway is active here.
Class: Metabolism > Amino acid metabolism

GABA (gamma-Aminobutyrate) shunt (module M00027, complete in this genome)
Step 1: L-Glutamate => 4-Aminobutanoate. L-Glutamate <=> 4-Aminobutanoate + CO2 (R00261, EC 4.1.1.15). Catalysed by glutamate decarboxylase: 111379668, 111401739, 111375276, 111397184.
Step 2: 4-Aminobutanoate <=> Succinate semialdehyde. 4-Aminobutanoate + Pyruvate <=> Succinate semialdehyde + L-Alanine (R10178, EC 2.6.1.96). Catalysed by 4-aminobutyrate---pyruvate transaminase: 111379037.
Step 3: Succinate semialdehyde => Succinate. Succinate semialdehyde + NAD+ + H2O <=> Succinate + NADH + H+ (R00713, EC 1.2.1.24). Catalysed by succinate-semialdehyde dehydrogenase, mitochondrial: 111382263.

Further reactions
  L-Glutamate <=> Ammonia + 2-Oxoglutarate. L-Glutamate + NAD+ + H2O <=> 2-Oxoglutarate + Ammonia + NADH + H+ (R00243, EC 1.4.1.3). Catalysed by glutamate dehydrogenase (NAD(P)+): 111403029, 111370591, 111391111.
  L-Glutamine + 2-Oxoglutarate => L-Glutamate. 2 L-Glutamate + NAD+ <=> L-Glutamine + 2-Oxoglutarate + NADH + H+ (R00093, EC 1.4.1.14). Catalysed by glutamate synthase (NADH): 111405628.
  L-Glutamate <=> Ammonia + 2-Oxoglutarate. L-Glutamate + NADP+ + H2O <=> 2-Oxoglutarate + Ammonia + NADPH + H+ (R00248, EC 1.4.1.3, 1.4.1.4). Catalysed by glutamate dehydrogenase (NAD(P)+): 111403029, 111370591, 111391111; glutamate dehydrogenase (NADP+): 111406271.
  L-Glutamate => L-Glutamine. ATP + L-Glutamate + Ammonia <=> ADP + Orthophosphate + L-Glutamine (R00253, EC 6.3.1.2). Catalysed by glutamine synthetase: 111397164, 111408686, 111371453, 111401204, 111392122, 111393422, 111366370.
  L-Glutamine => Ammonia + L-Glutamate. L-Glutamine + H2O <=> L-Glutamate + Ammonia (R00256, EC 6.3.5.5). Catalysed by carbamoyl-phosphate synthase large subunit: 111404287, 111398614; carbamoyl-phosphate synthase small subunit: 111401142, 111367787.
  L-Glutamine => Carbamoyl phosphate. 2 ATP + L-Glutamine + HCO3- + H2O <=> 2 ADP + Orthophosphate + L-Glutamate + Carbamoyl phosphate (R00575, EC 6.3.5.5). Catalysed by carbamoyl-phosphate synthase large subunit: 111404287, 111398614; carbamoyl-phosphate synthase small subunit: 111401142, 111367787.
  2-Oxoglutaramate => 2-Oxoglutarate. 2-Oxoglutaramate + H2O <=> 2-Oxoglutarate + Ammonia (R00269, EC 3.5.1.3). Catalysed by omega-amidase: 111365631, 111373553.
  L-Glutamine => D-Glucosamine 6-phosphate. L-Glutamine + D-Fructose 6-phosphate <=> L-Glutamate + D-Glucosamine 6-phosphate (R00768, EC 2.6.1.16). Catalysed by glutamine---fructose-6-phosphate transaminase (isomerizing): 111394849.
  L-Glutamine => 5-Phosphoribosylamine. 5-Phosphoribosylamine + Diphosphate + L-Glutamate <=> L-Glutamine + 5-Phospho-alpha-D-ribose 1-diphosphate + H2O (R01072, EC 2.4.2.14). Catalysed by amidophosphoribosyltransferase: 111396931, 111410564, 111394560.
  (S)-1-Pyrroline-5-carboxylate <=> L-Glutamate. (S)-1-Pyrroline-5-carboxylate + NAD+ + 2 H2O <=> L-Glutamate + NADH + H+ (R00707, EC 1.2.1.88). Catalysed by 1-pyrroline-5-carboxylate dehydrogenase: 111368030.
  (S)-1-Pyrroline-5-carboxylate <=> L-Glutamate. (S)-1-Pyrroline-5-carboxylate + NADP+ + 2 H2O <=> L-Glutamate + NADPH + H+ (R00708, EC 1.2.1.88). Catalysed by 1-pyrroline-5-carboxylate dehydrogenase: 111368030.
  L-Alanine <=> Pyruvate. L-Alanine + 2-Oxoglutarate <=> Pyruvate + L-Glutamate (R00258, EC 2.6.1.2). Catalysed by alanine transaminase: 111367661, 111367316, 111367317; glutamate--glyoxylate aminotransferase: 111406319, 111395357, 111404811.
  L-Alanine => Pyruvate. L-Alanine + Glyoxylate <=> Pyruvate + Glycine (R00369, EC 2.6.1.44). Catalysed by alanine-glyoxylate transaminase / (R)-3-amino-2-methylpropionate-pyruvate transaminase: 111383527, 111403226, 111404063, 111385678, 111373090, 111407994; alanine-glyoxylate transaminase / serine-glyoxylate transaminase / serine-pyruvate transaminase: 111392000, 111411900; glutamate--glyoxylate aminotransferase: 111406319, 111395357, 111404811.
  2-Oxosuccinamate => Oxaloacetate. 2-Oxosuccinamate + H2O <=> Oxaloacetate + Ammonia (R00348, EC 3.5.1.3). Catalysed by omega-amidase: 111365631, 111373553.
  L-Aspartate <=> Oxaloacetate. L-Aspartate + 2-Oxoglutarate <=> Oxaloacetate + L-Glutamate (R00355, EC 2.6.1.1). Catalysed by aspartate aminotransferase, chloroplastic: 111368608; aspartate aminotransferase, cytoplasmic: 111392828, 111375890; aspartate aminotransferase, mitochondrial: 111389971.
  L-Aspartate => Oxaloacetate. L-Aspartate + H2O + Oxygen <=> Oxaloacetate + Ammonia + Hydrogen peroxide (R00357, EC 1.4.3.16). Catalysed by L-aspartate oxidase: 111392330.
  L-Asparagine => L-Aspartate. L-Asparagine + H2O <=> L-Aspartate + Ammonia (R00485, EC 3.5.1.1). Catalysed by L-asparaginase / beta-aspartyl-peptidase: 111409022, 111372397.
  L-Aspartate <=> L-Asparagine. ATP + L-Aspartate + L-Glutamine + H2O <=> AMP + Diphosphate + L-Asparagine + L-Glutamate (R00578, EC 6.3.5.4). Catalysed by asparagine synthase (glutamine-hydrolysing): 111403662, 111389559, 111407982.
  L-Aspartate => N6-(1,2-Dicarboxyethyl)-AMP. GTP + IMP + L-Aspartate <=> GDP + Orthophosphate + N6-(1,2-Dicarboxyethyl)-AMP (R01135, EC 6.3.4.4). Catalysed by adenylosuccinate synthase: 111392750, 111378012.
  N6-(1,2-Dicarboxyethyl)-AMP => Fumarate. N6-(1,2-Dicarboxyethyl)-AMP <=> Fumarate + AMP (R01083, EC 4.3.2.2). Catalysed by adenylosuccinate lyase: 111405209.
  L-Aspartate => N-Carbamoyl-L-aspartate. Carbamoyl phosphate + L-Aspartate <=> Orthophosphate + N-Carbamoyl-L-aspartate (R01397, EC 2.1.3.2). Catalysed by aspartate carbamoyltransferase catalytic subunit: 111374208, 111376499.
  L-Aspartate => N-(L-Arginino)succinate. ATP + L-Citrulline + L-Aspartate <=> AMP + Diphosphate + N-(L-Arginino)succinate (R01954, EC 6.3.4.5). Catalysed by argininosuccinate synthase: 111400816.
  N-(L-Arginino)succinate => Fumarate. N-(L-Arginino)succinate <=> Fumarate + L-Arginine (R01086, EC 4.3.2.1). Catalysed by argininosuccinate lyase: 111390774.

Compounds on the reference map, across all species
Ammonia; Pyruvate; L-Glutamate; 2-Oxoglutarate; Oxaloacetate; L-Alanine; Succinate; L-Aspartate; L-Glutamine; Fumarate; L-Asparagine; Citrate; Carbamoyl phosphate; Succinate semialdehyde; 4-Aminobutanoate; D-Glucosamine 6-phosphate; D-Aspartate; N-Carbamoyl-L-aspartate; 2-Oxoglutaramate; N-Acetyl-L-aspartate; 2-Oxosuccinamate; 5-Phosphoribosylamine; N-(L-Arginino)succinate; N6-(1,2-Dicarboxyethyl)-AMP; (S)-1-Pyrroline-5-carboxylate; N-Acetylaspartylglutamate; beta-Citryl-L-glutamate; N-Acetylaspartylglutamylglutamate

Modules complete in this genome
  GABA (gamma-Aminobutyrate) shunt (M00027)

Related pathways
  Glycolysis / Gluconeogenesis; Citrate cycle (TCA cycle); Arginine biosynthesis; Purine metabolism; Pyrimidine metabolism; Glycine, serine and threonine metabolism; Monobactam biosynthesis; Lysine biosynthesis; Arginine and proline metabolism; Histidine metabolism; beta-Alanine metabolism; Cyanoamino acid metabolism; D-Amino acid metabolism; Glutathione metabolism; Amino sugar and nucleotide sugar metabolism; Pyruvate metabolism; Glyoxylate and dicarboxylate metabolism; Butanoate metabolism; C5-Branched dibasic acid metabolism; Nicotinate and nicotinamide metabolism; Pantothenate and CoA biosynthesis; Porphyrin metabolism; Nitrogen metabolism
